# Valine, leucine and isoleucine biosynthesis - Panicum hallii (Hall's panicgrass)
KEGG pathway phai00290
Organism: Panicum hallii (Hall's panicgrass) (Eukaryotes > Plants > Monocots > Grass family)
Genes are placed on KEGG's reference pathway by orthology. The organism may not use every step.
Class: Metabolism > Amino acid metabolism

Valine/isoleucine biosynthesis, pyruvate => valine / 2-oxobutanoate => isoleucine (module M00019, complete in this genome):
1. Pyruvate => (S)-2-Acetolactate. (S)-2-Acetolactate + CO2 <=> 2 Pyruvate (R00226, EC 2.2.1.6). Catalysed by acetolactate synthase I/II/III large subunit: 112881465; acetolactate synthase I/III small subunit: 112892295, 112902844.
2. (S)-2-Acetolactate <=> 3-Hydroxy-3-methyl-2-oxobutanoic acid (R05071, EC 1.1.1.86). Catalysed by ketol-acid reductoisomerase: 112886132, 112894611.
3. 3-Hydroxy-3-methyl-2-oxobutanoic acid <=> (R)-2,3-Dihydroxy-3-methylbutanoate. (R)-2,3-Dihydroxy-3-methylbutanoate + NADP+ <=> 3-Hydroxy-3-methyl-2-oxobutanoic acid + NADPH + H+ (R04440, EC 1.1.1.86). Catalysed by ketol-acid reductoisomerase: 112886132, 112894611.
  Alternative to steps 2-3: (S)-2-Acetolactate => (R)-2,3-Dihydroxy-3-methylbutanoate. (R)-2,3-Dihydroxy-3-methylbutanoate + NADP+ <=> (S)-2-Acetolactate + NADPH + H+ (R04439, EC 1.1.1.86). Catalysed by ketol-acid reductoisomerase: 112886132, 112894611.
4. (R)-2,3-Dihydroxy-3-methylbutanoate => 3-Methyl-2-oxobutanoic acid. (R)-2,3-Dihydroxy-3-methylbutanoate <=> 3-Methyl-2-oxobutanoic acid + H2O (R04441, EC 4.2.1.9). Catalysed by dihydroxy-acid dehydratase: 112896182.
5. 3-Methyl-2-oxobutanoic acid => L-Valine. L-Valine + 2-Oxoglutarate <=> 3-Methyl-2-oxobutanoic acid + L-Glutamate (R01214, EC 2.6.1.42). Catalysed by branched-chain amino acid aminotransferase: 112872594, 112874239, 112878162, 112901472.
6. New starting compound: 2-Oxobutanoate => (S)-2-Aceto-2-hydroxybutanoate. Pyruvate + 2-Oxobutanoate <=> (S)-2-Aceto-2-hydroxybutanoate + CO2 (R08648, EC 2.2.1.6). Catalysed by acetolactate synthase I/II/III large subunit: 112881465; acetolactate synthase I/III small subunit: 112892295, 112902844.
7. (S)-2-Aceto-2-hydroxybutanoate <=> (R)-3-Hydroxy-3-methyl-2-oxopentanoate (R05069, EC 1.1.1.86). Catalysed by ketol-acid reductoisomerase: 112886132, 112894611.
8. (R)-3-Hydroxy-3-methyl-2-oxopentanoate <=> (R)-2,3-Dihydroxy-3-methylpentanoate. (R)-2,3-Dihydroxy-3-methylpentanoate + NADP+ <=> (R)-3-Hydroxy-3-methyl-2-oxopentanoate + NADPH + H+ (R05068, EC 1.1.1.86). Catalysed by ketol-acid reductoisomerase: 112886132, 112894611.
9. (R)-2,3-Dihydroxy-3-methylpentanoate => (S)-3-Methyl-2-oxopentanoic acid. (R)-2,3-Dihydroxy-3-methylpentanoate <=> (S)-3-Methyl-2-oxopentanoic acid + H2O (R05070, EC 4.2.1.9). Catalysed by dihydroxy-acid dehydratase: 112896182.
10. (S)-3-Methyl-2-oxopentanoic acid => L-Isoleucine. L-Isoleucine + 2-Oxoglutarate <=> (S)-3-Methyl-2-oxopentanoic acid + L-Glutamate (R02199, EC 2.6.1.42). Catalysed by branched-chain amino acid aminotransferase: 112872594, 112874239, 112878162, 112901472.

Leucine biosynthesis, 2-oxoisovalerate => 2-oxoisocaproate (module M00432, complete in this genome):
1. 3-Methyl-2-oxobutanoic acid + Acetyl-CoA => alpha-Isopropylmalate. alpha-Isopropylmalate + CoA <=> Acetyl-CoA + 3-Methyl-2-oxobutanoic acid + H2O (R01213, EC 2.3.3.13). Catalysed by 2-isopropylmalate synthase: 112886726, 112902302.
2. alpha-Isopropylmalate <=> (2R,3S)-3-Isopropylmalate. alpha-Isopropylmalate <=> 2-Isopropylmaleate + H2O (R03968, EC 4.2.1.33). Catalysed by 3-isopropylmalate/(R)-2-methylmalate dehydratase large subunit: 112879517; 3-isopropylmalate/(R)-2-methylmalate dehydratase small subunit: 112878929. Then: (2R,3S)-3-Isopropylmalate <=> 2-Isopropylmaleate + H2O (R04001, EC 4.2.1.33). Catalysed by 3-isopropylmalate/(R)-2-methylmalate dehydratase large subunit: 112879517; 3-isopropylmalate/(R)-2-methylmalate dehydratase small subunit: 112878929.
3. (2R,3S)-3-Isopropylmalate => 4-Methyl-2-oxopentanoate. (2R,3S)-3-Isopropylmalate + NAD+ <=> (2S)-2-Isopropyl-3-oxosuccinate + NADH + H+ (R04426, EC 1.1.1.85). Catalysed by 3-isopropylmalate dehydrogenase: 112899656. Then: 4-Methyl-2-oxopentanoate + CO2 <=> (2S)-2-Isopropyl-3-oxosuccinate (R01652). Non-enzymatic.

Isoleucine biosynthesis, pyruvate => 2-oxobutanoate (module M00535, partly present):
1. Pyruvate => (R)-2-Methylmalate. Reaction R07399. No gene is listed for this step.
2. (R)-2-Methylmalate => 2-Methylmaleate. (R)-2-Methylmalate <=> 2-Methylmaleate + H2O (R03896, EC 4.2.1.35). Catalysed by 3-isopropylmalate/(R)-2-methylmalate dehydratase large subunit: 112879517; 3-isopropylmalate/(R)-2-methylmalate dehydratase small subunit: 112878929.
3. 2-Methylmaleate => D-erythro-3-Methylmalate. 2-Methylmaleate + H2O <=> D-erythro-3-Methylmalate (R03898, EC 4.2.1.35). Catalysed by 3-isopropylmalate/(R)-2-methylmalate dehydratase large subunit: 112879517; 3-isopropylmalate/(R)-2-methylmalate dehydratase small subunit: 112878929.
4. D-erythro-3-Methylmalate => 2-Oxobutanoate. 2-Oxobutanoate + CO2 + NADH + H+ <=> D-erythro-3-Methylmalate + NAD+ (R00994, EC 1.1.1.85). Catalysed by 3-isopropylmalate dehydrogenase: 112899656.

Further reactions:
  L-Threonine => 2-Oxobutanoate. L-Threonine <=> 2-Oxobutanoate + Ammonia (R00996, EC 4.3.1.19). Catalysed by threonine dehydratase: 112876520.
  L-Leucine <=> 4-Methyl-2-oxopentanoate. L-Leucine + 2-Oxoglutarate <=> 4-Methyl-2-oxopentanoate + L-Glutamate (R01090, EC 2.6.1.42). Catalysed by branched-chain amino acid aminotransferase: 112872594, 112874239, 112878162, 112901472.

Modules complete in this genome:
  Valine/isoleucine biosynthesis, pyruvate => valine / 2-oxobutanoate => isoleucine (M00019)
  Isoleucine biosynthesis, threonine => 2-oxobutanoate => isoleucine (M00570)
  Leucine biosynthesis, 2-oxoisovalerate => 2-oxoisocaproate (M00432)
